9627 (GEMsforTrophicLevels): Fatty acid oxidation (part 2 of 3)
Organism: Vulpes vulpes
514 reactions and 69 genes.

reaction | equation | compartment | EC | gene rule | PMID
Fatty Acid Beta Oxidation (C10->Ohc10), Mitochondrial | decanoyl-CoA + FAD + H2O -> (S)-hydroxydecanoyl-CoA + FADH2 | mitochondria | - | ECHS1 and ACADM | 1730577, 1912723, 7318031
Transport of (S)-3-Hydroxydecanoyl Coenzyme A from Mitochondria into the Cytosol | (S)-hydroxydecanoyl-CoA [mitochondria] <-> (S)-hydroxydecanoyl-CoA [cytosol] | several | - | LOC112934912 | 20511713, 11859412, 16908521, 8001684
Fatty Acid Beta Oxidation (C10->C8), Mitochondrial | CoA + decanoyl-CoA + FAD + H2O + NAD+ -> acetyl-CoA + FADH2 + H+ + NADH + octanoyl-CoA | mitochondria | - | ECHS1 and ACAA2 and HADH and ACADM | 20195903, 20490924
Fatty Acid Beta Oxidation (C12->Ohc12), Mitochondrial | FAD + H2O + lauroyl-CoA -> (S)-3-hydroxydodecanoyl-CoA + FADH2 | mitochondria | - | ECHS1 and ACADM | 1730577
Transport of (S)-3-Hydroxydodecanoyl Coenzyme A from Mitochondria into the Cytosol | (S)-3-hydroxydodecanoyl-CoA [mitochondria] <-> (S)-3-hydroxydodecanoyl-CoA [cytosol] | several | - | LOC112934912 | 20511713, 11859412, 16908521, 8001684
Fatty Acid Beta Oxidation (C14->C14Oh), Mitochondrial | FAD + H2O + myristoyl-CoA -> (S)-3-hydroxytetradecanoyl-CoA + FADH2 | mitochondria | - | HADHA and ACADVL | 11427448
Transport of (S)-3-Hydroxytetradecanoyl Coenzyme A from Mitochondria into the Cytosol | (S)-3-hydroxytetradecanoyl-CoA [mitochondria] <-> (S)-3-hydroxytetradecanoyl-CoA [cytosol] | several | - | LOC112934912 | 20511713, 11859412, 16908521, 8001684
Fatty Acid Beta Oxidation (C16->C16Oh), Mitochondrial | FAD + H2O + palmitoyl-CoA -> FADH2 + 3-Hydroxyhexadecanoyl Coenzyme A | mitochondria | - | HADHA and ACADVL | 9510849
Transport of 3-Hydroxyhexadecanoylcoa from Mitochondria into the Cytosol | 3-Hydroxyhexadecanoyl Coenzyme A [mitochondria] <-> 3-Hydroxyhexadecanoyl Coenzyme A [cytosol] | several | - | LOC112934912 | 20511713, 11859412, 16908521, 8001684
Fatty Acid Beta Oxidation (C18->C18Oh), Mitochondrial | FAD + H2O + stearoyl-CoA -> FADH2 + (S)-3-Hydroxyoctadecanoyl Coenzyme A | mitochondria | - | HADHA and ACADVL | 11751554
Transport of (S)-3-Hydroxyoctadecanoyl Coenzyme A from Mitochondria into the Cytosol | (S)-3-Hydroxyoctadecanoyl Coenzyme A [mitochondria] <-> (S)-3-Hydroxyoctadecanoyl Coenzyme A [cytosol] | several | - | LOC112934912 | 20511713, 11859412, 16908521, 8001684
Beta Oxidation of Fatty Acid | CoA + dihomo-gamma-linolenoyl-CoA + FAD + H2O + NAD+ -> acetyl-CoA + FADH2 + gamma-linolenoyl-CoA + H+ + NADH | mitochondria | 4.2.1.74 | ACADS or ACADM | -
Beta Oxidation of Fatty Acid | 5 CoA + gamma-linolenoyl-CoA + 5 H2O + 5 NAD+ + 2 O2 -> 5 acetyl-CoA + 5 H+ + 2 H2O2 + 5 NADH + octanoyl-CoA | mitochondria | 4.2.1.74 | ACADS or ACADM | -
Fatty Acid Beta Oxidation (C18:3->C16:3), Mitochondrial | CoA + FAD + gamma-linolenoyl-CoA + H2O + NAD+ -> acetyl-CoA + FADH2 + H+ + NADH + 4,7,10-Hexadecatrienoyl Coenzyme A | mitochondria | - | HADHA and ACADVL | 20195903, 20490924
Fatty Acid Beta Oxidation (C16:3->C16:4), Mitochondrial | FAD + 4,7,10-Hexadecatrienoyl Coenzyme A -> FADH2 + 2,4,7,10-Hexadecatetraenoyl Coenzyme A | mitochondria | - | ACADVL | -
Fatty Acid Beta Oxidation (C16:4->C16:3), Mitochondrial | H+ + NADPH + 2,4,7,10-Hexadecatetraenoyl Coenzyme A -> NADP+ + 3,7,10-Hexadecatrienoyl Coenzyme A | mitochondria | - | ENSVVUG00000002146 or ENSVVUG00000029310 | 7818482
Isomerization (C16:3), Mitochondrial | 3,7,10-Hexadecatrienoyl Coenzyme A -> 2,7,10-Hexadecatrienoyl Coenzyme A | mitochondria | - | ECI1 | -
Fatty Acid Beta Oxidation (C16:3->C14:2), Mitochondrial | CoA + H2O + NAD+ + 2,7,10-Hexadecatrienoyl Coenzyme A -> acetyl-CoA + H+ + NADH + 5,8-Tetradecadienoyl Coenzyme A | mitochondria | - | HADHA | 20195903, 20490924
Fatty Acid Beta Oxidation (C14:2->C12:2), Mitochondrial | CoA + FAD + H2O + NAD+ + 5,8-Tetradecadienoyl Coenzyme A -> acetyl-CoA + FADH2 + H+ + NADH + 3,6-Dodecadienoyl Coenzyme A | mitochondria | - | HADHA and ACADVL | 20195903, 20490924
Isomerization (C12:2), Mitochondrial | 3,6-Dodecadienoyl Coenzyme A -> 2,6-Dodecadienoyl Coenzyme A | mitochondria | - | ECI1 | -
Fatty Acid Beta Oxidation (C12:2->C10:1), Mitochondrial | CoA + H2O + NAD+ + 2,6-Dodecadienoyl Coenzyme A -> 4-cis-decenoyl-CoA + acetyl-CoA + H+ + NADH | mitochondria | - | ECHS1 and ACAA2 and HADH | 20195903, 20490924
Acyl Coenzyme A Oxidase | 4-cis-decenoyl-CoA + O2 -> 2-trans-4-cis-decadienoyl-CoA + H2O2 | mitochondria | 1.3.3.6 | ACOX1 | 11356164, 7775433
Reduction (C10:2->C10:1), Mitochondrial | 2-trans-4-cis-decadienoyl-CoA + H+ + NADPH -> NADP+ + trans-3-decenoyl-CoA | mitochondria | - | ENSVVUG00000002146 or ENSVVUG00000029310 | 7818482
Beta Oxidation Fatty Acid | (8Z,11Z,14Z,17Z)-eicosatetraenoyl-CoA + CoA + FAD + H2O + NAD+ -> (6Z,9Z,12Z,15Z)-octadecatetraenoyl-CoA + acetyl-CoA + FADH2 + H+ + NADH | mitochondria | 4.2.1.74 | ACADS or ACADM | -
Beta Oxidation of Fatty Acid | (6Z,9Z,12Z,15Z)-octadecatetraenoyl-CoA + 5 CoA + FAD + 5 H2O + 5 NAD+ -> 5 acetyl-CoA + FADH2 + 5 H+ + 5 NADH + octanoyl-CoA | mitochondria | 4.2.1.74 | ACADS or ACADM | -
Fatty Acid Beta Oxidation (C18:4->C16:4), Mitochondrial | (6Z,9Z,12Z,15Z)-octadecatetraenoyl-CoA + CoA + FAD + H2O + NAD+ -> acetyl-CoA + FADH2 + H+ + NADH + 4,7,10,13-Hexadecatetraenoyl Coenzyme A | mitochondria | - | HADHA and ACADVL | 20195903, 20490924
Fatty Acid Beta Oxidation (C16:4->C16:5), Mitochondrial | FAD + 4,7,10,13-Hexadecatetraenoyl Coenzyme A -> FADH2 + 2,4,7,10,13-Hexadecapentaenoyl Coenzyme A | mitochondria | - | ACADVL | -
Fatty Acid Beta Oxidation (C16:5->C16:4), Mitochondrial | H+ + NADPH + 2,4,7,10,13-Hexadecapentaenoyl Coenzyme A -> NADP+ + 3,7,10,13-Hexadecatetraenoyl Coenzyme A | mitochondria | - | ENSVVUG00000002146 or ENSVVUG00000029310 | 7818482
Isomerization (C16:4), Mitochondrial | 3,7,10,13-Hexadecatetraenoyl Coenzyme A -> 2,7,10,13-Hexadecatetraenoyl Coenzyme A | mitochondria | - | ECI1 | -
Fatty Acid Beta Oxidation (C16:4->C14:3), Mitochondrial | CoA + H2O + NAD+ + 2,7,10,13-Hexadecatetraenoyl Coenzyme A -> acetyl-CoA + H+ + NADH + 5,8,11-Tetradecatrienoyl Coenzyme A | mitochondria | - | HADHA | 20195903, 20490924
Beta Oxidation of Long Chain Fatty Acid | (7Z,10Z,13Z,16Z)-docosatetraenoyl-CoA + CoA + FAD + H2O + NAD+ -> acetyl-CoA + arachidonyl-CoA + FADH2 + H+ + NADH | mitochondria | 4.2.1.74 | ACADS or ACADM | -
Beta Oxidation of Long Chain Fatty Acid | arachidonyl-CoA + 9 CoA + 5 FAD + 9 H2O + 9 NAD+ -> 10 acetyl-CoA + 5 FADH2 + 9 H+ + 9 NADH | mitochondria | 1.3.99.3 | ACADS or ACADM | 2565344, 3035565
Acyl Coenzyme A Oxidase | arachidonyl-CoA + O2 -> 2-trans-cis,cis,cis,cis-4,8,11,14-eicosapentaenoyl-CoA + H2O2 | mitochondria | 1.3.3.6 | ACOX1 | 10407780, 7775433
Beta Oxidation of Long Chain Fatty Acid | (4Z,7Z,10Z,13Z,16Z)-docosapentaenoyl-CoA + CoA + H2O + NAD+ + O2 -> (5Z,8Z,11Z,14Z,17Z)-eicosapentaenoyl-CoA + acetyl-CoA + H+ + H2O2 + NADH | mitochondria | 4.2.1.74 | ACADS or ACADM | -
Beta Oxidation of Fatty Acid | (5Z,8Z,11Z,14Z,17Z)-eicosapentaenoyl-CoA + CoA + H2O + NAD+ -> (6Z,9Z,12Z,15Z)-octadecatetraenoyl-CoA + acetyl-CoA + H+ + NADH | mitochondria | 4.2.1.74 | ACADS or ACADM | -
Beta Oxidation of Long Chain Fatty Acid | (4Z,7Z,10Z,13Z,16Z,19Z)-docosahexaenoyl-CoA + CoA + H2O + NAD+ -> (5Z,8Z,11Z,14Z,17Z)-eicosapentaenoyl-CoA + acetyl-CoA + H+ + NADH | mitochondria | 4.2.1.74 | ACADS or ACADM | 2565344, 3035565
Beta Oxidation of Long Chain Fatty Acid | (15Z)-tetracosenoyl-CoA + 3 CoA + 3 H2O + 3 NAD+ + 3 O2 -> 3 acetyl-CoA + 3 H+ + 3 H2O2 + 3 NADH + oleoyl-CoA | peroxisome | 4.2.1.74 | (ACAA1 and ACOX1 and HSD17B4) or (ACAA1 and EHHADH and ACOX1) | -
Beta Oxidation of Long Chain Fatty Acid | (9Z,12Z,15Z,18Z)-tetracosatetraenoyl-CoA + CoA + H2O + NAD+ + O2 -> acetyl-CoA + H+ + H2O2 + NADH + (7Z,10Z,13Z,16Z)-docosatetraenoyl-CoA | peroxisome | 4.2.1.74 | (ACAA1 and ACOX1 and HSD17B4) or (ACAA1 and EHHADH and ACOX1) | -
Beta Oxidation of Long Chain Fatty Acid | (9Z,12Z,15Z,18Z,21Z)-tetracosapentaenoyl-CoA + CoA + H2O + NAD+ + O2 -> acetyl-CoA + H+ + H2O2 + NADH + (7Z,10Z,13Z,16Z,19Z)-docosapentaenoyl-CoA | peroxisome | 4.2.1.74 | (ACAA1 and ACOX1 and HSD17B4) or (ACAA1 and EHHADH and ACOX1) | -
Beta Oxidation of Long Chain Fatty Acid | (6Z,9Z,12Z,15Z,18Z)-tetracosapentaenoyl-CoA + CoA + H2O + NAD+ + O2 -> (4Z,7Z,10Z,13Z,16Z)-docosapentaenoyl-CoA + acetyl-CoA + H+ + H2O2 + NADH | peroxisome | 4.2.1.74 | (ACAA1 and ACOX1 and HSD17B4) or (ACAA1 and EHHADH and ACOX1) | -
Beta Oxidation of Long Chain Fatty Acid | (4Z,7Z,10Z,13Z,16Z)-docosapentaenoyl-CoA + CoA + H2O + NAD+ + O2 -> acetyl-CoA + H+ + H2O2 + NADH + (5Z,8Z,11Z,14Z,17Z)-eicosapentaenoyl-CoA | peroxisome | 4.2.1.74 | (ACAA1 and ACOX1 and HSD17B4) or (ACAA1 and EHHADH and ACOX1) | -
Beta Oxidation of Long Chain Fatty Acid | CoA + H2O + NAD+ + (5Z,8Z,11Z,14Z,17Z)-eicosapentaenoyl-CoA -> acetyl-CoA + H+ + NADH + (6Z,9Z,12Z,15Z)-octadecatetraenoyl-CoA | peroxisome | 4.2.1.74 | (ACAA1 and EHHADH and ACOX1) or (ACAA1 and ACOX1 and HSD17B4) | -
Beta Oxidation of Long Chain Fatty Acid | 5 CoA + 5 H2O + 5 NAD+ + O2 + (6Z,9Z,12Z,15Z)-octadecatetraenoyl-CoA -> 5 acetyl-CoA + 5 H+ + H2O2 + 5 NADH + octanoyl-CoA | peroxisome | 4.2.1.74 | (ACAA1 and ACOX1 and HSD17B4) or (ACAA1 and EHHADH and ACOX1) | -
Fatty Acid Beta Oxidation (C18:4->C16:4), Peroxisomal | CoA + H2O + NAD+ + O2 + (6Z,9Z,12Z,15Z)-octadecatetraenoyl-CoA -> acetyl-CoA + H+ + H2O2 + NADH + 4,7,10,13-Hexadecatetraenoyl Coenzyme A | peroxisome | - | ACAA1 and EHHADH and ACOX1 and HSD17B4 | 20558530
Fatty Acid Beta Oxidation (C16:4->C16:5), Peroxisomal | O2 + 4,7,10,13-Hexadecatetraenoyl Coenzyme A -> H2O2 + 2,4,7,10,13-Hexadecapentaenoyl Coenzyme A | peroxisome | - | ACOX1 | 18536048, 17458872
Fatty Acid Beta Oxidation (C16:5->C16:4), Peroxisomal | H+ + NADPH + 2,4,7,10,13-Hexadecapentaenoyl Coenzyme A -> NADP+ + 3,7,10,13-Hexadecatetraenoyl Coenzyme A | peroxisome | - | DECR2 | 11514237
Isomerization (C16:4), Peroxisomal | 3,7,10,13-Hexadecatetraenoyl Coenzyme A -> 2,7,10,13-Hexadecatetraenoyl Coenzyme A | peroxisome | - | EHHADH or ECI2 | 2303409, 10419495
Fatty Acid Beta Oxidation (C16:4->C14:3), Peroxisomal | CoA + H2O + NAD+ + 2,7,10,13-Hexadecatetraenoyl Coenzyme A -> acetyl-CoA + H+ + NADH + 5,8,11-Tetradecatrienoyl Coenzyme A | peroxisome | - | ACAA1 and EHHADH and HSD17B4 | 7876265, 20558530
Fatty Acid Beta Oxidation (C14:3->C12:3), Peroxisomal | CoA + H2O + NAD+ + O2 + 5,8,11-Tetradecatrienoyl Coenzyme A -> acetyl-CoA + H+ + H2O2 + NADH + 3,6,9-Dodecatrienoyl Coenzyme A | peroxisome | - | ACAA1 and EHHADH and ACOX1 and HSD17B4 | 20558530
Isomerization (C12:3), Peroxisomal | 3,6,9-Dodecatrienoyl Coenzyme A -> 2,6,9-Dodecatrienoyl Coenzyme A | peroxisome | - | EHHADH or ECI2 | 2303409, 10419495
Fatty Acid Beta Oxidation (C12:3->C10:2), Peroxisomal | CoA + H2O + NAD+ + 2,6,9-Dodecatrienoyl Coenzyme A -> acetyl-CoA + H+ + NADH + 4,7-Decadienoyl Coenzyme A | peroxisome | - | ACAA1 and EHHADH and HSD17B4 | 20558530, 20064629
Fatty Acid Beta Oxidation (C10:2->C10:3), Peroxisomal | O2 + 4,7-Decadienoyl Coenzyme A -> H2O2 + 2,4,7-Decatrienoyl Coenzyme A | peroxisome | - | ACOX1 | 18536048, 17458872
Fatty Acid Beta Oxidation (C10:3->C10:2), Peroxisomal | H+ + NADPH + 2,4,7-Decatrienoyl Coenzyme A -> NADP+ + 3,7-Decadienoyl Coenzyme A | peroxisome | - | DECR2 | 11514237
Isomerization (C10:2), Peroxisomal | 3,7-Decadienoyl Coenzyme A -> 2,7-Decadienoyl Coenzyme A | peroxisome | - | EHHADH or ECI2 | 2303409, 10419495
Fatty Acid Beta Oxidation (C10:2->C8:1), Peroxisomal | CoA + H2O + NAD+ + 2,7-Decadienoyl Coenzyme A -> acetyl-CoA + H+ + NADH + 5-Octenoyl Coenzyme A | peroxisome | - | ACAA1 and EHHADH and HSD17B4 | 20558530
Fatty Acid Beta Oxidation (C8:1->C6:1), Peroxisomal | CoA + H2O + NAD+ + O2 + 5-Octenoyl Coenzyme A -> acetyl-CoA + H+ + H2O2 + NADH + 3-Hexenoyl Coenzyme A | peroxisome | - | ACAA1 and EHHADH and ACOX1 and HSD17B4 | 20558530
Isomerization (C6:1), Peroxisomal | 3-Hexenoyl Coenzyme A -> (2E)-hexenoyl-CoA | peroxisome | - | EHHADH or ECI2 | 2303409, 10419495
Fatty Acid Beta Oxidation (C6:1->C4:0), Peroxisomal | (2E)-hexenoyl-CoA + CoA + H2O + NAD+ -> acetyl-CoA + butyryl-CoA + H+ + NADH | peroxisome | - | ACAA1 and EHHADH and HSD17B4 | 20064629
Fatty Acid Beta Oxidation (C22:5->C22:6), Peroxisomal | (4Z,7Z,10Z,13Z,16Z)-docosapentaenoyl-CoA + O2 -> H2O2 + 2,4,7,10,13,16-Docosahexenoyl Coenzyme A | peroxisome | - | ACOX1 | 18536048, 17458872
Fatty Acid Beta Oxidation (C22:6->C22:5), Peroxisomal | H+ + NADPH + 2,4,7,10,13,16-Docosahexenoyl Coenzyme A -> NADP+ + 3,7,10,13,16-Docosapentenoyl Coenzyme A | peroxisome | - | DECR2 | 11514237
Isomerization (C22:5), Peroxisomal | 3,7,10,13,16-Docosapentenoyl Coenzyme A -> 2,7,10,13,16-Docosapentenoyl Coenzyme A | peroxisome | - | EHHADH or ECI2 | 2303409, 10419495
Fatty Acid Beta Oxidation (C22:5->C20:4), Peroxisomal | CoA + H2O + NAD+ + 2,7,10,13,16-Docosapentenoyl Coenzyme A -> acetyl-CoA + H+ + NADH + 5,8,11,14-Eicosatetraenoyl Coenzyme A | peroxisome | - | ACAA1 and EHHADH and HSD17B4 | 20064629
Fatty Acid Beta Oxidation (C20:4->C20:5), Peroxisomal | O2 + 5,8,11,14-Eicosatetraenoyl Coenzyme A -> H2O2 + 2,5,8,11,14-Eicosapentaenoyl Coenzyme A | peroxisome | - | ACOX1 | 18536048, 17458872
Fatty Acid Beta Oxidation (C20:5->C18:4), Peroxisomal | CoA + H2O + NAD+ + 2,5,8,11,14-Eicosapentaenoyl Coenzyme A -> acetyl-CoA + H+ + NADH + 3,6,9,12-Octadecatetraenoyl Coenzyme A | peroxisome | - | ACAA1 and EHHADH and HSD17B4 | 20064629
Isomerization (C18:4), Peroxisomal | 3,6,9,12-Octadecatetraenoyl Coenzyme A -> 2,6,9,12-Octadecatetraenoyl Coenzyme A | peroxisome | - | EHHADH or ECI2 | 2303409, 10419495
Fatty Acid Beta Oxidation (C18:4->C16:3), Peroxisomal | CoA + H2O + NAD+ + 2,6,9,12-Octadecatetraenoyl Coenzyme A -> acetyl-CoA + H+ + NADH + 4,7,10-Hexadecatrienoyl Coenzyme A | peroxisome | - | ACAA1 and EHHADH and HSD17B4 | 20064629
Fatty Acid Beta Oxidation (C16:3->C16:4), Peroxisomal | O2 + 4,7,10-Hexadecatrienoyl Coenzyme A -> H2O2 + 2,4,7,10-Hexadecatetraenoyl Coenzyme A | peroxisome | - | ACOX1 | 18536048, 17458872
Fatty Acid Beta Oxidation (C16:4->C16:3), Peroxisomal | H+ + NADPH + 2,4,7,10-Hexadecatetraenoyl Coenzyme A -> NADP+ + 3,7,10-Hexadecatrienoyl Coenzyme A | peroxisome | - | DECR2 | 11514237
Isomerization (C16:3), Peroxisomal | 3,7,10-Hexadecatrienoyl Coenzyme A -> 2,7,10-Hexadecatrienoyl Coenzyme A | peroxisome | - | EHHADH or ECI2 | 2303409, 10419495
Fatty Acid Beta Oxidation (C16:3->C14:2), Peroxisomal | CoA + H2O + NAD+ + 2,7,10-Hexadecatrienoyl Coenzyme A -> acetyl-CoA + H+ + NADH + 5,8-Tetradecadienoyl Coenzyme A | peroxisome | - | ACAA1 and EHHADH and HSD17B4 | 20558530
Fatty Acid Beta Oxidation (C14:2->C12:2), Peroxisomal | CoA + H2O + NAD+ + O2 + 5,8-Tetradecadienoyl Coenzyme A -> acetyl-CoA + H+ + H2O2 + NADH + 3,6-Dodecadienoyl Coenzyme A | peroxisome | - | ACAA1 and EHHADH and ACOX1 and HSD17B4 | 20558530
Isomerization (C12:2), Peroxisomal | 3,6-Dodecadienoyl Coenzyme A -> 2,6-Dodecadienoyl Coenzyme A | peroxisome | - | EHHADH or ECI2 | 2303409, 10419495
Fatty Acid Beta Oxidation (C12:2->C10:1), Peroxisomal | CoA + H2O + NAD+ + 2,6-Dodecadienoyl Coenzyme A -> 4-cis-decenoyl-CoA + acetyl-CoA + H+ + NADH | peroxisome | - | ACAA1 and EHHADH and HSD17B4 | 20558530
RE1519X | 4-cis-decenoyl-CoA + FAD -> 2-trans-4-cis-decadienoyl-CoA + FADH2 | peroxisome | 1.3.99.13 | ACOX1 or ACOX3 | 10407780, 11356167, 8973539
Fatty Acid Beta Oxidation (C10:2->C10:1), Peroxisomal | 2-trans-4-cis-decadienoyl-CoA + H+ + NADPH -> NADP+ + trans-3-decenoyl-CoA | peroxisome | - | DECR2 | 11514237
Fatty Acid Beta Oxidation (C10:1->C10:2), Peroxisomal | 4-cis-decenoyl-CoA + O2 -> 2-trans-4-cis-decadienoyl-CoA + H2O2 | peroxisome | - | ACOX1 | 18536048, 17458872
Beta Oxidation of Long Chain Fatty Acid | (6Z,9Z,12Z,15Z,18Z,21Z)-tetracosahexaenoyl-CoA + CoA + H2O + NAD+ + O2 -> (4Z,7Z,10Z,13Z,16Z,19Z)-docosahexaenoyl-CoA + acetyl-CoA + H+ + H2O2 + NADH | peroxisome | 4.2.1.74 | (ACAA1 and ACOX1 and HSD17B4) or (ACAA1 and EHHADH and ACOX1) | -
Beta Oxidation of Long Chain Fatty Acid | (4Z,7Z,10Z,13Z,16Z,19Z)-docosahexaenoyl-CoA + CoA + H2O + NAD+ -> acetyl-CoA + H+ + NADH + (5Z,8Z,11Z,14Z,17Z)-eicosapentaenoyl-CoA | peroxisome | 4.2.1.74 | (ACAA1 and ACOX1 and HSD17B4) or (ACAA1 and EHHADH and ACOX1) | -
Beta Oxidation of Long Chain Fatty Acid | CoA + H2O + hexacosanoyl-CoA + NAD+ + O2 -> acetyl-CoA + H+ + H2O2 + NADH + tetracosanoyl-CoA | peroxisome | 4.2.1.74 | (ACAA1 and ACOX1 and HSD17B4) or (ACAA1 and EHHADH and ACOX1) | -
Beta Oxidation of Long Chain Fatty Acid | 2 CoA + 2 H2O + 2 NAD+ + 2 O2 + tetracosanoyl-CoA -> 2 acetyl-CoA + eicosanoyl-CoA + 2 H+ + 2 H2O2 + 2 NADH | peroxisome | 4.2.1.74 | (ACAA1 and ACOX1 and HSD17B4) or (ACAA1 and EHHADH and ACOX1) | -
Beta Oxidation of Long Chain Fatty Acid | CoA + eicosanoyl-CoA + H2O + NAD+ + O2 -> acetyl-CoA + H+ + H2O2 + NADH + stearoyl-CoA | peroxisome | 4.2.1.74 | (ACAA1 and ACOX1 and HSD17B4) or (ACAA1 and EHHADH and ACOX1) | -
Beta Oxidation of Long Chain Fatty Acid | CoA + H2O + NAD+ + O2 + stearoyl-CoA -> acetyl-CoA + H+ + H2O2 + NADH + palmitoyl-CoA | peroxisome | 2.3.1.16 | (ACAA1 and ACOX1 and HSD17B4) or (ACAA1 and EHHADH and ACOX1) | -
Beta Oxidation of Long Chain Fatty Acid | 4 CoA + 4 H2O + 4 NAD+ + 4 O2 + palmitoyl-CoA -> 4 acetyl-CoA + 4 H+ + 4 H2O2 + 4 NADH + octanoyl-CoA | peroxisome | 4.2.1.74 | (ACAA1 and ACOX1 and HSD17B4) or (ACAA1 and EHHADH and ACOX1) | -
Palmitoyl Coenzyme A:L-Carnitine O-Palmitoyltransferase | L-carnitine + palmitoyl-CoA <-> CoA + L-palmitoylcarnitine | peroxisome | 2.3.1.21 | CPT2 and CPT1A | 1735445, 1988962, 2355017, 6361812, 7892212
Fatty Acid Beta Oxidation (C16->C14), Peroxisomal | CoA + H2O + NAD+ + O2 + palmitoyl-CoA -> acetyl-CoA + H+ + H2O2 + myristoyl-CoA + NADH | peroxisome | - | ACAA1 and EHHADH and ACOX1 and HSD17B4 | 11411544, 7876265
Fatty Acid Beta Oxidation (C14->C12), Peroxisomal | CoA + H2O + myristoyl-CoA + NAD+ + O2 -> acetyl-CoA + H+ + H2O2 + lauroyl-CoA + NADH | peroxisome | - | ACAA1 and EHHADH and ACOX1 and HSD17B4 | 11411544
Fatty Acid Beta Oxidation (C12->C10), Peroxisomal | CoA + H2O + lauroyl-CoA + NAD+ + O2 -> acetyl-CoA + decanoyl-CoA + H+ + H2O2 + NADH | peroxisome | - | ACAA1 and EHHADH and ACOX1 and HSD17B4 | 11411544
Fatty Acid Beta Oxidation (C10->C8), Peroxisomal | CoA + decanoyl-CoA + H2O + NAD+ + O2 -> acetyl-CoA + H+ + H2O2 + NADH + octanoyl-CoA | peroxisome | - | ACAA1 and EHHADH and ACOX1 and HSD17B4 | 11411544
Fatty Acid Beta Oxidation (C24->C22), Peroxisomal | CoA + H2O + NAD+ + O2 + tetracosanoyl-CoA -> acetyl-CoA + docosanoyl-CoA + H+ + H2O2 + NADH | peroxisome | - | ACAA1 and EHHADH and ACOX1 and HSD17B4 | -
Fatty Acid Beta Oxidation (C22->C20), Peroxisomal | CoA + docosanoyl-CoA + H2O + NAD+ + O2 -> acetyl-CoA + eicosanoyl-CoA + H+ + H2O2 + NADH | peroxisome | - | ACAA1 and EHHADH and ACOX1 and HSD17B4 | 11124748
Transport into the Mitochondria (Carnitine) | hexacosanoylcarnitine [cytosol] <-> hexacosanoylcarnitine [mitochondria] | several | - | SLC25A20 | -
Heptadecanoate Transport into the Mitochondria | heptadecanoylcarnitine [cytosol] <-> heptadecanoylcarnitine [mitochondria] | several | 1.1.1.88 | SLC25A20 | 14598172
Lecithin-Cholesterol Acyltransferase | cholesterol + PC-LD pool -> cholesterol-ester pool + 2-lysolecithin pool | extracellular | 2.3.1.43 | LCAT | 11435418, 11966470
Transport into the Mitochondria (Carnitine) | tetracosanoylcarnitine [cytosol] <-> tetracosanoylcarnitine [mitochondria] | several | - | SLC25A20 | -
Transport into the Mitochondria (Carnitine) | (6Z,9Z)-octadecadienoylcarnitine [cytosol] <-> (6Z,9Z)-octadecadienoylcarnitine [mitochondria] | several | 4.4.1.5 | SLC25A20 | -
Transport into the Mitochondria (Carnitine) | linoleic-carnitine [cytosol] <-> linoleic-carnitine [mitochondria] | several | - | SLC25A20 | -
Transport into the Mitochondria (Carnitine) | gamma-linolenoylcarnitine [cytosol] <-> gamma-linolenoylcarnitine [mitochondria] | several | - | SLC25A20 | -
Malonyl Coenzyme A-Acp Transacylase, Mitochondrial | malonyl-CoA + [ACP] <-> CoA + malonyl-[ACP] | mitochondria | 2.3.1.39 | MCAT | 12882974
Transport into the Mitochondria (Carnitine) | (15Z)-tetracosenoylcarnitine [cytosol] <-> (15Z)-tetracosenoylcarnitine [mitochondria] | several | 1.14.13.39 | SLC25A20 | -
Transport into the Cytosol from Peroxisome (Carnitine) | O-propanoylcarnitine [peroxisome] -> O-propanoylcarnitine [cytosol] | several | - | - | 7654220
Transport into the Mitochondria from Cytosol (Carnitine) | O-propanoylcarnitine [cytosol] <-> O-propanoylcarnitine [mitochondria] | several | - | SLC25A20 | 7654220
Pentadecanoate Transport into the Mitochondria | pentadecanoylcarnitine [cytosol] <-> pentadecanoylcarnitine [mitochondria] | several | 4.2.1.17 | SLC25A20 | 14598172
Transport into the Mitochondria (Carnitine) | (6Z,9Z,12Z,15Z)-octadecatetraenoylcarnitine [cytosol] <-> (6Z,9Z,12Z,15Z)-octadecatetraenoylcarnitine [mitochondria] | several | 2.4.99.7 | SLC25A20 | -
Transport into the Mitochondria (Carnitine) | (9Z,12Z,15Z,18Z,21Z)-tetracosapentaenoylcarnitine [cytosol] <-> (9Z,12Z,15Z,18Z,21Z)-tetracosapentaenoylcarnitine [mitochondria] | several | - | SLC25A20 | -
Transport into the Mitochondria (Carnitine) | (6Z,9Z,12Z,15Z,18Z)-tetracosapentaenoylcarnitine [cytosol] <-> (6Z,9Z,12Z,15Z,18Z)-tetracosapentaenoylcarnitine [mitochondria] | several | 3.6.1.15 | SLC25A20 | -
Transport into the Mitochondria (Carnitine) | (9Z,12Z,15Z,18Z)-tetracosatetraenoylcarnitine [cytosol] <-> (9Z,12Z,15Z,18Z)-tetracosatetraenoylcarnitine [mitochondria] | several | - | SLC25A20 | -
Transport into the Mitochondria (Carnitine) | (5Z,8Z,11Z,14Z,17Z)-eicosapentaenoylcarnitine [cytosol] <-> (5Z,8Z,11Z,14Z,17Z)-eicosapentaenoylcarnitine [mitochondria] | several | 1.11.1.7 | SLC25A20 | -
Transport into the Mitochondria (Carnitine) | tetradecenoylcarnitine(5) [cytosol] <-> tetradecenoylcarnitine(5) [mitochondria] | several | 2.7.1.28 | SLC25A20 | -
Long-Chain-Fatty-Acid---Coa Ligase | ATP + CoA + palmitolate -> AMP + PPi + (2E)-hexadecenoyl-CoA | endoplasmic reticulum | 6.2.1.3 | ACSL5 or ACSL4 or ACSL1 or SLC27A2 or ACSL3 or ACSL6 or LOC112911851 | 8584017
Long-Chain-Fatty-Acid---Coa Ligase | ATP + CoA + palmitolate -> AMP + PPi + (2E)-hexadecenoyl-CoA | cytosol | 6.2.1.3 | ACSL5 or ACSL4 or ACSL1 or SLC27A2 or ACSL3 or ACSL6 or LOC112911851 | 8584017
Long-Chain-Fatty-Acid---Coa Ligase | ATP + CoA + 8 H+ + stearidonic acid -> AMP + PPi + stearoyl-CoA | endoplasmic reticulum | 6.2.1.3 | ACSL5 or ACSL4 or ACSL1 or SLC27A2 or ACSL3 or ACSL6 or LOC112911851 | 8584017
Long-Chain-Fatty-Acid---Coa Ligase | ATP + CoA + linolenate -> AMP + gamma-linolenoyl-CoA + PPi | endoplasmic reticulum | 6.2.1.3 | ACSL5 or ACSL4 or ACSL1 or SLC27A2 or ACSL3 or ACSL6 or LOC112911851 | 8584017
RE3103R | gamma-linolenoyl-CoA + H+ + malonyl-CoA -> CO2 + CoA + 3-oxo-dihomo-gamma-linolenoyl-CoA | endoplasmic reticulum | 3.3.2.9 | ELOVL5 or ELOVL2 or ELOVL1 or ELOVL6 | 10970790
Long-Chain-Acyl Coenzyme A Dehydrogenase | 3-oxooleoyl-CoA + CoA -> acetyl-CoA + palmitoleoyl-CoA | mitochondria | 2.3.1.86 | ACAA1 or ACAA2 | -
3-Hydroxyacyl Coenzyme A Dehydrogenase | NAD+ + (3S)-3-hydroxylinoleoyl-CoA <-> H+ + NADH + 3-oxolinoleoyl-CoA | cytosol | 1.1.1.35 | - | 7846063
Long-Chain-Fatty-Acid- Coenzyme A Ligase | ATP + CoA + linoleate <-> AMP + linoleoyl-CoA + PPi | mitochondria | 6.2.1.3 | ACSL5 or ACSL4 or ACSL1 or ACSL3 or ACSL6 | 10479480, 10675551, 11707336, 9784915
Beta Oxidation of Fatty Acid | 5 CoA + 3 FAD + 5 H2O + linoleoyl-CoA + 5 NAD+ -> 5 acetyl-CoA + 3 FADH2 + 5 H+ + 5 NADH + octanoyl-CoA | mitochondria | 4.2.1.74 | ACADS or ACADM | -
Fatty Acid Beta Oxidation (C18:2->C16:2), Mitochondrial | CoA + FAD + H2O + linoleoyl-CoA + NAD+ -> acetyl-CoA + FADH2 + H+ + NADH + 7,10-Hexadecadienoyl Coenzyme A | mitochondria | - | HADHA and ACADVL | -
Fatty Acid Beta Oxidation (C16:2->C14:2), Mitochondrial | CoA + FAD + H2O + NAD+ + 7,10-Hexadecadienoyl Coenzyme A -> acetyl-CoA + FADH2 + H+ + NADH + 5,8-Tetradecadienoyl Coenzyme A | mitochondria | - | HADHA and ACADVL | 20195903, 20490924
Fatty Acid Beta Oxidation (C18:2->C18:2Oh), Mitochondrial | FAD + H2O + linoleoyl-CoA -> FADH2 + 3-Hydroxyoctadecadienoyl Coenzyme A | mitochondria | - | HADHA and ACADVL | 9510849
Transport of 3-Hydroxyoctadecadienoyl Coenzyme A from Mitochondria into Cytosol | 3-Hydroxyoctadecadienoyl Coenzyme A [mitochondria] <-> 3-Hydroxyoctadecadienoyl Coenzyme A [cytosol] | several | - | LOC112934912 | 20511713, 11859412, 16908521, 8001684
Long-Chain-Fatty-Acid- Coenzyme A Ligase | ATP + CoA + linoleate <-> AMP + linoleoyl-CoA + PPi | peroxisome | 6.2.1.3 | ACSL5 or ACSL4 or ACSL1 or SLC27A2 or ACSL3 or ACSL6 | 10479480, 10675551, 11707336, 9784915
Palmitoyl Coenzyme A:L-Carnitine O-Palmitoyltransferase | L-carnitine + linoleoyl-CoA -> CoA + linoleic-carnitine | peroxisome | 2.3.1.21 | CPT2 and CPT1A | 1735445, 1988962, 2355017, 6361812, 7892212
RE1516X | FAD + linoleoyl-CoA <-> FADH2 + trans,cis,cis-2,9,12-octadecatrienoyl-CoA | peroxisome | 1.3.99.13 | ACOX1 or ACOX3 | 10407780, 11356167, 8973539
RE1517X | cis,cis-palmito-7,10-dienoyl-CoA + FAD <-> FADH2 + trans,cis,cis-2,7,10-hexadecatrienoyl-CoA | peroxisome | 1.3.99.13 | ACOX1 or ACOX3 | 10407780, 11356167, 8973539
RE1518X | cis,cis-myristo-5,8-dienoyl-CoA + FAD <-> FADH2 + trans-2-cis,cis-5,8-tetradecatrienoyl-CoA | peroxisome | 1.3.99.13 | ACOX1 or ACOX3 | 10407780, 11356167, 8973539
3-Hydroxyacyl Coenzyme A Dehydrogenase | NAD+ + (3S)-3-hydroxy-cis,cis-palmito-7,10-dienoyl-CoA <-> H+ + NADH + 3-oxo-cis,cis-7,10-hexadecadienoyl-CoA | cytosol | 1.1.1.35 | - | 10407780, 7775433
3-Hydroxyacyl Coenzyme A Dehydrogenase | NAD+ + 3(S)-hydroxy-(5Z,8Z)-tetradecadienoyl-CoA <-> H+ + NADH + 3-oxo-cis,cis-5,8-tetradecadienoyl-CoA | cytosol | 1.1.1.35 | - | 11451959
3-Hydroxyacyl Coenzyme A Dehydrogenase | NAD+ + (3S)-3-hydroxydodec-cis-6-enoyl-CoA <-> H+ + NADH + 3-oxolaur-6-cis-enoyl-CoA | cytosol | 1.1.1.35 | - | 11451959
3-Hydroxyacyl Coenzyme A Dehydrogenase | NAD+ + (S)-3-hydroxypalmitoleoyl-CoA <-> H+ + NADH + 3-oxopalmitoleoyl-CoA | cytosol | 1.1.1.35 | - | 11427448, 7923814, 8319713, 9920399
3-Hydroxyacyl Coenzyme A Dehydrogenase | NAD+ + cis-(3S)-hydroxytetradec-7-enoyl-CoA <-> H+ + NADH + 3-oxomyrist-7-enoyl-CoA | cytosol | 1.1.1.35 | - | 11427448, 7923814, 8319713, 9920399
3-Hydroxyacyl Coenzyme A Dehydrogenase | NAD+ + 3(S)-3-Hydroxydodecen-(5Z)-Oyl Coenzyme A <-> H+ + NADH + 3-Oxolaur-Cis-5-Enoyl Coenzyme A | cytosol | 1.1.1.35 | - | 11427448
Long-Chain-Fatty-Acid- Coenzyme A Ligase | ATP + CoA + palmitolate -> AMP + palmitoleoyl-CoA + PPi | mitochondria | 6.2.1.3 | ACSL5 or ACSL4 or ACSL1 or ACSL3 or ACSL6 | 10479480, 9784915
Long-Chain-Fatty-Acid- Coenzyme A Ligase | ATP + CoA + palmitolate -> AMP + palmitoleoyl-CoA + PPi | peroxisome | 6.2.1.3 | ACSL5 or ACSL4 or ACSL1 or SLC27A2 or ACSL3 or ACSL6 | 10479480, 9784915
RE2913X | FAD + palmitoleoyl-CoA <-> FADH2 + trans,cis-hexadeca-2,9-dienoyl-CoA | peroxisome | 1.3.99.3 | ACOX1 or ACOX3 | 1047780, 11135616, 8973539
RE2914X | (7Z)-tetradecenoyl-CoA + FAD <-> FADH2 + trans,cis-myristo-2,7-dienoyl-CoA | peroxisome | 1.3.99.3 | ACOX1 or ACOX3 | 1047780, 11135616, 8973539
RE2915M | FADH2 + Trans,Cis-Dodeca-2,5-Dienoyl Coenzyme A <-> (5Z)-dodecenoyl-CoA + FAD | mitochondria | 1.3.99.3 | ACADSB or ACADL or ACOX1 or ACADM | 1047780, 11135616, 8973539
RE2915X | FADH2 + Trans,Cis-Dodeca-2,5-Dienoyl Coenzyme A <-> (5Z)-dodecenoyl-CoA + FAD | peroxisome | 1.3.99.3 | ACOX1 or ACOX3 | 1047780, 11135616, 8973539
Enoyl Coenzyme A Hydratase | H2O + Trans,Cis-Dodeca-2,5-Dienoyl Coenzyme A <-> 3(S)-3-Hydroxydodecen-(5Z)-Oyl Coenzyme A | mitochondria | 4.2.1.17 | ECHS1 or EHHADH or HADHA | 10407780, 7923814, 9568246, 9920399
3-Hydroxyacyl Coenzyme A Dehydrogenase | NAD+ + 3(S)-3-Hydroxydodecen-(5Z)-Oyl Coenzyme A <-> H+ + NADH + 3-Oxolaur-Cis-5-Enoyl Coenzyme A | mitochondria | 1.1.1.35 | EHHADH or HADHA or HADH or HSD17B4 or HSD17B10 | 11427448
Enoyl Coenzyme A Hydratase | H2O + Trans,Cis-Dodeca-2,5-Dienoyl Coenzyme A <-> 3(S)-3-Hydroxydodecen-(5Z)-Oyl Coenzyme A | peroxisome | 4.2.1.17 | EHHADH | 10407780, 7923814, 9568246, 9920399
3-Hydroxyacyl Coenzyme A Dehydrogenase | NAD+ + 3(S)-3-Hydroxydodecen-(5Z)-Oyl Coenzyme A <-> H+ + NADH + 3-Oxolaur-Cis-5-Enoyl Coenzyme A | peroxisome | 1.1.1.35 | EHHADH or HSD17B4 | 11427448
Acyl Coenzyme A Oxidase | cis,cis-myristo-5,8-dienoyl-CoA + O2 -> H2O2 + trans-2-cis,cis-5,8-tetradecatrienoyl-CoA | mitochondria | 1.3.3.6 | ACOX1 | 10407780, 7775433
Dodecenoyl Coenzyme A Isomerase | trans-2-cis,cis-5,8-tetradecatrienoyl-CoA <-> (3E,5Z,8Z)-Tetradecatrienoyl Coenzyme A | mitochondria | 5.3.3.8 | ECI1 or EHHADH or ECI2 | 10407780, 7775433
RE3000M | (3E,5Z,8Z)-Tetradecatrienoyl Coenzyme A <-> Trans-2-Cis,Cis-4,8-Tetradecatrienoyl Coenzyme A | mitochondria | 2.3.1.16 | ECH1 | 10407780, 7775433
2,4-Dienoyl Coenzyme A Reductase (NADPH) | H+ + NADPH + Trans-2-Cis,Cis-4,8-Tetradecatrienoyl Coenzyme A <-> NADP+ + Trans-3-Cis-8-Tetradecadienoyl Coenzyme A | mitochondria | 1.3.1.34 | ENSVVUG00000002146 or ENSVVUG00000029310 | 10407780, 7775433
Dodecenoyl Coenzyme A Isomerase | Trans-2-Cis-8-Tetradecadienoyl Coenzyme A <-> Trans-3-Cis-8-Tetradecadienoyl Coenzyme A | mitochondria | 5.3.3.8 | ECI1 or EHHADH or ECI2 | 10407780, 7775433
Enoyl Coenzyme A Hydratase | H2O + Trans-2-Cis-8-Tetradecadienoyl Coenzyme A <-> (3S)-3-Hydroxy-Cis-8-Tetradecenoyl Coenzyme A | mitochondria | 4.2.1.17 | ECHS1 or EHHADH or HADHA | 10407780, 7775433
3-Hydroxyacyl Coenzyme A Dehydrogenase | NAD+ + (3S)-3-Hydroxy-Cis-8-Tetradecenoyl Coenzyme A <-> H+ + NADH + 3-Oxo-Cis-8-Tetradecenoyl Coenzyme A | mitochondria | 1.1.1.35 | EHHADH or HADH or HSD17B4 or HSD17B10 | 10407780, 7775433
Phytanate- Coenzyme A Ligase | ATP + CoA + phytanic acid <-> AMP + PPi + 3(S)-Phytanoyl Coenzyme A | cytosol | 6.2.1.24 | - | 11356164
Phytanate- Coenzyme A Ligase | ATP + CoA + phytanic acid <-> AMP + PPi + 3(S)-Phytanoyl Coenzyme A | peroxisome | 6.2.1.24 | SLC27A2 | 11356164
Phytanoyl Coenzyme A Dioxygenase | AKG + O2 + 3(S)-Phytanoyl Coenzyme A -> CO2 + succinate + 3(S)-2-Hydroxyphytanoyl Coenzyme A | peroxisome | 1.14.11.18 | LOC112912718 or ENSVVUG00000005590 or LOC112933299 | 8954107
RE3072X | 3(S)-2-Hydroxyphytanoyl Coenzyme A <-> 2(S)-pristanal + formyl-CoA | peroxisome | 1.2.1.3 | HACL1 | 10468558
Long-Chain-Aldehyde Dehydrogenase | 2(S)-pristanal + H2O + NAD+ <-> 2 H+ + NADH + pristanic acid | peroxisome | 1.2.1.48 | - | 11356164, 9662422
Long-Chain-Fatty-Acid- Coenzyme A Ligase | ATP + CoA + pristanic acid <-> (2S)-pristanoyl-CoA + AMP + PPi | peroxisome | 6.2.1.3 | ACSL5 or ACSL4 or ACSL1 or SLC27A2 or ACSL3 or ACSL6 | 11060359, 11356164
Fatty Acid Activation (C15), Peroxisomal | ATP + CoA + pristanic acid -> AMP + PPi + Pristanoyl Coenzyme A | peroxisome | - | SLC27A2 | 11591435, 10198260
Peroxisomal Lumped Long Chain Fatty Acid Oxidation | 3 CoA + 3 H2O + 3 NAD+ + 2 O2 + Pristanoyl Coenzyme A -> acetyl-CoA + 5 H+ + 2 H2O2 + 3 NADH + 2 propanoyl-CoA + 4,8-Dimethylnonanoyl Coenzyme A | peroxisome | 3.1.4.17 | ACAA1 and EHHADH and HSD17B4 and ACOX3 | 11591435, 12814641, 15599942, 1679347, 7487879, 8188243
Carnitine Dimethyl Nonanoyl Transferase, Revsible, Peroxisomal | L-carnitine + 4,8-Dimethylnonanoyl Coenzyme A <-> CoA + 4,8-dimethylnonanoylcarnitine | peroxisome | 2.3.1.7 | CROT or CRAT | 15464416, 7829107
Fatty Acid Beta Oxidation (C15Br->C13Br), Peroxisomal | CoA + H2O + NAD+ + O2 + Pristanoyl Coenzyme A -> 4,8,12-trimethyltridecanoyl-CoA + H+ + H2O2 + NADH + propanoyl-CoA | peroxisome | - | ACAA1 and EHHADH and HSD17B4 and ACOX3 | 11591435
Fatty Acid Beta Oxidation (C13Br->C11Br), Peroxisomal | 4,8,12-trimethyltridecanoyl-CoA + CoA + H2O + NAD+ + O2 -> acetyl-CoA + H+ + H2O2 + NADH + 2,6,10-Trimethyl Undecanoyl Coenzyme A | peroxisome | - | ACAA1 and EHHADH and HSD17B4 and ACOX3 | 11591435
Fatty Acid Beta Oxidation (C11Br->C9Br), Peroxisomal | CoA + H2O + NAD+ + O2 + 2,6,10-Trimethyl Undecanoyl Coenzyme A -> H+ + H2O2 + NADH + propanoyl-CoA + 4,8-Dimethylnonanoyl Coenzyme A | peroxisome | - | ACAA1 and EHHADH and HSD17B4 and ACOX3 | 11591435
RE3104 | H+ + NADPH + trans-2-cis,cis,cis-8,11,14-eicosatetraenoyl-CoA <-> dihomo-gamma-linolenoyl-CoA + NADP+ | endoplasmic reticulum | 3.3.2.9 | ELOVL1 | 10970790